Pathway: Peroxisome - Pseudomonas lurida
KEGG pathway pfx04146
Organism: Pseudomonas lurida (Prokaryotes > Bacteria > other Gammaproteobacteria > Pseudomonas)
Projected from a reference pathway through KEGG orthologs, so not all of it need apply to this organism.
Class: Cellular Processes > Transport and catabolism

Genes:
- A7318_15620: carnitine dehydratase [K01796; EC 5.1.99.4]
- A7318_08195: AMP-binding protein [K01897; EC 6.2.1.3]
- A7318_14590: long-chain fatty acid--CoA ligase [K01897; EC 6.2.1.3]
- A7318_21045: long-chain fatty acid--CoA ligase [K01897; EC 6.2.1.3]
- A7318_21050: long-chain fatty acid--CoA ligase [K01897; EC 6.2.1.3]
- A7318_10640: NADH pyrophosphatase [K03426; EC 3.6.1.22]
- A7318_15520: isocitrate dehydrogenase, NADP-dependent [K00031; EC 1.1.1.42]
- A7318_15525: NADP-dependent isocitrate dehydrogenase [K00031; EC 1.1.1.42]
- A7318_06250: hydroxymethylglutaryl-CoA lyase [K01640; EC 4.1.3.4]
- A7318_16830: hydroxymethylglutaryl-CoA lyase [K01640; EC 4.1.3.4]
- A7318_16780: catalase [K03781; EC 1.11.1.6]
- A7318_23340: catalase [K03781; EC 1.11.1.6]
- A7318_23670: catalase [K03781; EC 1.11.1.6]
- A7318_27745: catalase HPII [K03781; EC 1.11.1.6]
- A7318_03755: superoxide dismutase [K04564; EC 1.15.1.1]
- A7318_21160: superoxide dismutase [K04564; EC 1.15.1.1]
